# External stimuli response > symbiont > common symbiotic signalling pathway (CSSP) > LysM receptor kinase (NFR1/LYK3)

Organism: Glycine max
Source: MapMan bin assignment (MapMan store resource 533)

Genes assigned to this bin (4):
LOC100818534, LOC100779907, LOC100806077, LYK4

Identifier: 26.10.1.1
Parent bin: External stimuli response > symbiont > common symbiotic signalling pathway (CSSP)
